Glycerol degradation via glycerol kinase pathway in Nocardia amikacinitolerans

Class: Polyol metabolism. Proteins placed by automatic annotation (unreviewed entries).

Sub-pathway: sn-glycerol 3-phosphate from glycerol
Step 1 of 1: glycerol kinase (EC 2.7.1.30). Genes: glpK (SAMN04244553_0304, A0A285KPZ6), glpK (SAMN04244553_5087, A0A285LTB2)
  glycerol + ATP = sn-glycerol 3-phosphate + ADP + H(+) [RHEA:21644]
